A KEGG organism pathway
Organism: Thiomicrolovo zhangzhouensis (Prokaryotes > Bacteria > Campylobacterota > Thiomicrolovo)
Derived from the reference map by orthology, which does not show that the pathway is active here.
Only part of this genome's gene assignments is listed here.

Reaction sequence 1 (genes listed for only part of it)
(1) Phosphoenolpyruvate + D-Erythrose 4-phosphate => 2-Dehydro-3-deoxy-D-arabino-heptonate 7-phosphate. Reaction R01826.
(2) 2-Dehydro-3-deoxy-D-arabino-heptonate 7-phosphate => 3-Dehydroquinate. 2-Dehydro-3-deoxy-D-arabino-heptonate 7-phosphate <=> 3-Dehydroquinate + Orthophosphate (R03083, EC 4.2.3.4). Catalysed by 3-dehydroquinate synthase: aroB (WCX18_05995).
(3) 3-Dehydroquinate <=> 3-Dehydroshikimate. 3-Dehydroquinate <=> 3-Dehydroshikimate + H2O (R03084, EC 4.2.1.10). Catalysed by 3-dehydroquinate dehydratase II: aroQ (WCX18_05035).
(4) 3-Dehydroshikimate <=> Shikimate. Reaction R02413.
(5) Shikimate => Shikimate 3-phosphate. Reaction R02412.
(6) Shikimate 3-phosphate <=> 5-O-(1-Carboxyvinyl)-3-phosphoshikimate. Phosphoenolpyruvate + Shikimate 3-phosphate <=> Orthophosphate + 5-O-(1-Carboxyvinyl)-3-phosphoshikimate (R03460, EC 2.5.1.19). Catalysed by 3-phosphoshikimate 1-carboxyvinyltransferase: aroA (WCX18_04650).
(7) 5-O-(1-Carboxyvinyl)-3-phosphoshikimate => Chorismate. 5-O-(1-Carboxyvinyl)-3-phosphoshikimate <=> Chorismate + Orthophosphate (R01714, EC 4.2.3.5). Catalysed by chorismate synthase: aroC (WCX18_01190).

Further reactions
  Indoleglycerol phosphate <=> L-Tryptophan. L-Serine + Indoleglycerol phosphate <=> L-Tryptophan + D-Glyceraldehyde 3-phosphate + H2O (R02722, EC 4.2.1.20). Catalysed by tryptophan synthase alpha chain: trpA (WCX18_10405).
  Chorismate <=> Prephenate (R01715, EC 5.4.99.5). Catalysed by chorismate mutase / prephenate dehydratase: pheA (WCX18_10655).
  Prephenate => Phenylpyruvate. Prephenate <=> Phenylpyruvate + H2O + CO2 (R01373, EC 4.2.1.51). Catalysed by chorismate mutase / prephenate dehydratase: pheA.
  Phenylpyruvate <=> L-Phenylalanine. L-Phenylalanine + 2-Oxoglutarate <=> Phenylpyruvate + L-Glutamate (R00694, EC 2.6.1.9). Catalysed by histidinol-phosphate aminotransferase: hisC (WCX18_10650).
  3-(4-Hydroxyphenyl)pyruvate <=> L-Tyrosine. L-Tyrosine + 2-Oxoglutarate <=> 3-(4-Hydroxyphenyl)pyruvate + L-Glutamate (R00734, EC 2.6.1.9). Catalysed by histidinol-phosphate aminotransferase: hisC.
  L-Arogenate => L-Phenylalanine. L-Arogenate <=> L-Phenylalanine + H2O + CO2 (R00691, EC 4.2.1.51). Catalysed by chorismate mutase / prephenate dehydratase: pheA.
  Indoleglycerol phosphate <=> Indole. Indoleglycerol phosphate <=> Indole + D-Glyceraldehyde 3-phosphate (R02340, EC 4.2.1.20). Catalysed by tryptophan synthase alpha chain: trpA.
  Indole => L-Tryptophan. L-Serine + Indole <=> L-Tryptophan + H2O (R00674, EC 4.2.1.20). Catalysed by tryptophan synthase alpha chain: trpA.

Name of this pathway: Phenylalanine, tyrosine and tryptophan biosynthesis - Thiomicrolovo zhangzhouensis
KEGG pathway tzh00400
Class: Metabolism > Amino acid metabolism

Modules complete in this genome
  Shikimate pathway, phosphoenolpyruvate + erythrose-4P => chorismate (M00022)
  Tryptophan biosynthesis, chorismate => tryptophan (M00023)
